One subsystem of EMBL GEMs Pontibacter roseus DSM 17521, a genome-scale metabolic model of Pontibacter roseus DSM 17521: 3 reactions and 5 genes.
The model file names no subsystems; reactions are grouped by the subsystem or pathway that their identifiers have in BiGG, VMH, KEGG or MetaCyc, so a group may be only a fragment of its pathway.

1. Deoxycytidine kinase, EC 2.7.1.145, 2.7.1.213, 2.7.1.74
   ATP + Deoxycytidine → ADP + DCMP + H+  (cytosol)
   Genes: WP_018479731.1

2. Phosphoribosylformylglycinamidine synthase, EC 6.3.5.3
   ATP + N2-Formyl-N1-(5-phospho-D-ribosyl)glycinamide + L-Glutamine + H2O → ADP + 2-(Formamido)-N1-(5-phospho-D-ribosyl)acetamidine + L-Glutamate + 2 H+ + Phosphate  (cytosol)
   Genes: WP_018477217.1 and WP_018479635.1 and WP_018479641.1

3. Phosphoribosylaminoimidazole synthetase, EC 6.3.3.1
   ATP + 2-(Formamido)-N1-(5-phospho-D-ribosyl)acetamidine → ADP + 5-amino-1-(5-phospho-D-ribosyl)imidazole + H+ + Phosphate  (cytosol)
   Genes: WP_026236127.1

Genes: WP_018479731.1, WP_026236127.1, WP_018477217.1, WP_018479635.1, WP_018479641.1

Subsystem: Nucleotides and nucleic acids